Purine nucleoside salvage in Arachidicoccus soli

Class: Purine metabolism. Proteins placed by automatic annotation (unreviewed entries).

Other members. Genes: D6B99_08160 (A0A386HQ16)
